Molybdopterin biosynthesis in Methanohalophilus mahii DSM 5219

Class: Cofactor biosynthesis. Proteins placed by automatic annotation (unreviewed entries).

Member: molybdopterin molybdotransferase (EC 2.10.1.1). Genes: Mmah_1839 (D5E846)
  adenylyl-molybdopterin + molybdate = Mo-molybdopterin + AMP + H(+) [RHEA:35047]
Member: GTP 3',8-cyclase (EC 4.1.99.22). Genes: moaA (Mmah_0377, D5E9Q8)
  GTP + AH2 + S-adenosyl-L-methionine = (8S)-3',8-cyclo-7,8-dihydroguanosine 5'-triphosphate + 5'-deoxyadenosine + L-methionine + A + H(+) [RHEA:49576]
Member: cyclic pyranopterin monophosphate synthase (EC 4.6.1.17). Genes: moaC (Mmah_1880, D5E887)
  (8S)-3',8-cyclo-7,8-dihydroguanosine 5'-triphosphate = cyclic pyranopterin phosphate + diphosphate [RHEA:49580]
